Monobactam biosynthesis - Methylobacillus flagellatus
KEGG pathway mfa00261
Organism: Methylobacillus flagellatus (Prokaryotes > Bacteria > Betaproteobacteria > Methylobacillus)
Derived from the reference map by orthology, which does not show that the pathway is active here.
Class: Metabolism > Biosynthesis of other secondary metabolites

[Reactions]
L-Aspartate => 4-Phospho-L-aspartate. ATP + L-Aspartate <=> ADP + 4-Phospho-L-aspartate (R00480, EC 2.7.2.4). Catalysed by aspartate kinase: Mfla_0567.
Sulfate => Adenylyl sulfate. ATP + Sulfate <=> Diphosphate + Adenylyl sulfate (R00529, EC 2.7.7.4). Catalysed by sulfate adenylyltransferase subunit 1: Mfla_1674; sulfate adenylyltransferase subunit 2: Mfla_1673.
Pyruvate + L-Aspartate 4-semialdehyde => (2S,4S)-4-Hydroxy-2,3,4,5-tetrahydrodipicolinate. L-Aspartate 4-semialdehyde + Pyruvate <=> (2S,4S)-4-Hydroxy-2,3,4,5-tetrahydrodipicolinate + H2O (R10147, EC 4.3.3.7). Catalysed by 4-hydroxy-tetrahydrodipicolinate synthase: Mfla_0843, Mfla_0987.
(2S,4S)-4-Hydroxy-2,3,4,5-tetrahydrodipicolinate => 2,3,4,5-Tetrahydrodipicolinate. 2,3,4,5-Tetrahydrodipicolinate + NAD+ + H2O <=> (2S,4S)-4-Hydroxy-2,3,4,5-tetrahydrodipicolinate + NADH + H+ (R04198, EC 1.17.1.8). Catalysed by 4-hydroxy-tetrahydrodipicolinate reductase: Mfla_0777.
(2S,4S)-4-Hydroxy-2,3,4,5-tetrahydrodipicolinate => 2,3,4,5-Tetrahydrodipicolinate. 2,3,4,5-Tetrahydrodipicolinate + NADP+ + H2O <=> (2S,4S)-4-Hydroxy-2,3,4,5-tetrahydrodipicolinate + NADPH + H+ (R04199, EC 1.17.1.8). Catalysed by 4-hydroxy-tetrahydrodipicolinate reductase: Mfla_0777.

[Other genes on the map]
Mfla_1702: aspartate semialdehyde dehydrogenase [K00133; EC 1.2.1.11]
